Taurine and hypotaurine metabolism - Saliniradius amylolyticus
KEGG pathway salh00430
Organism: Saliniradius amylolyticus (Prokaryotes > Bacteria > other Gammaproteobacteria > Saliniradius)
Derived from the reference map by orthology, which does not show that the pathway is active here.
Class: Metabolism > Metabolism of other amino acids

Reactions:
L-Cysteate => Taurine. L-Cysteate <=> Taurine + CO2 (R01682, EC 4.1.1.15). Catalysed by glutamate decarboxylase: gadB (HMF8227_00364).
L-Glutamate => 2-Oxoglutarate. L-Glutamate + NAD+ + H2O <=> 2-Oxoglutarate + Ammonia + NADH + H+ (R00243, EC 1.4.1.2). Catalysed by glutamate dehydrogenase: gdh2 (HMF8227_01422).
Taurine => 5-L-Glutamyl-taurine. (5-L-Glutamyl)-peptide + Taurine <=> Peptide + 5-L-Glutamyl-taurine (R01687, EC 2.3.2.2). Catalysed by gamma-glutamyltranspeptidase / glutathione hydrolase: HMF8227_01129, HMF8227_02610.
L-Alanine <=> Pyruvate. L-Alanine + NAD+ + H2O <=> Pyruvate + Ammonia + NADH + H+ (R00396, EC 1.4.1.1). Catalysed by alanine dehydrogenase: pntA (HMF8227_01537).
3-Sulfino-L-alanine => Hypotaurine. 3-Sulfino-L-alanine <=> Hypotaurine + CO2 (R02466, EC 4.1.1.15). Catalysed by glutamate decarboxylase: gadB.
